Glycerolipid metabolism - Maricaulis maris
KEGG pathway mmr00561
Organism: Maricaulis maris (Prokaryotes > Bacteria > Alphaproteobacteria > Maricaulis)
Projected from a reference pathway through KEGG orthologs, so not all of it need apply to this organism.
Only part of this genome's gene assignments is listed here.
Class: Metabolism > Lipid metabolism

[Reactions]
Glycerol => sn-Glycerol 3-phosphate. ATP + Glycerol <=> ADP + sn-Glycerol 3-phosphate (R00847, EC 2.7.1.30). Catalysed by glycerol kinase: Mmar10_2621.
Glycerol <=> D-Glyceraldehyde. Glycerol + NADP+ <=> D-Glyceraldehyde + NADPH + H+ (R01041, EC 1.1.1.2). Catalysed by alcohol dehydrogenase (NADP+): Mmar10_2303.
